L-lysine biosynthesis via DAP pathway in Jiangella mangrovi

Class: Amino-acid biosynthesis. Proteins placed by automatic annotation (unreviewed entries).

Sub-pathway: (S)-tetrahydrodipicolinate from L-aspartate
Step 1 of 4: aspartate kinase (EC 2.7.2.4). Genes: HD601_002067 (A0A7W9GPI1)
  L-aspartate + ATP = 4-phospho-L-aspartate + ADP [RHEA:23776]
Step 2 of 4: aspartate-semialdehyde dehydrogenase (EC 1.2.1.11). Genes: asd (HD601_002068, A0A7W9GPM9)
  L-aspartate 4-semialdehyde + phosphate + NADP(+) = 4-phospho-L-aspartate + NADPH + H(+) [RHEA:24284]
Step 3 of 4: 4-hydroxy-tetrahydrodipicolinate synthase (EC 4.3.3.7). Genes: dapA (HD601_004415, A0A7W9GTM5)
  L-aspartate 4-semialdehyde + pyruvate = (2S,4S)-4-hydroxy-2,3,4,5-tetrahydrodipicolinate + H2O + H(+) [RHEA:34171]
Step 4 of 4: 4-hydroxy-tetrahydrodipicolinate reductase (EC 1.17.1.8). Genes: dapB (HD601_004438, A0A7W9GU67)
  (S)-2,3,4,5-tetrahydrodipicolinate + NAD(+) + H2O = (2S,4S)-4-hydroxy-2,3,4,5-tetrahydrodipicolinate + NADH + H(+) [RHEA:35323]
  (S)-2,3,4,5-tetrahydrodipicolinate + NADP(+) + H2O = (2S,4S)-4-hydroxy-2,3,4,5-tetrahydrodipicolinate + NADPH + H(+) [RHEA:35331]

Sub-pathway: LL-2,6-diaminopimelate from (S)-tetrahydrodipicolinate (succinylase route)
Step 1 of 3: 2,3,4,5-tetrahydropyridine-2,6-dicarboxylate N-succinyltransferase (EC 2.3.1.117). Genes: dapD (HD601_000493, A0A7W9GLK9)
  (S)-2,3,4,5-tetrahydrodipicolinate + succinyl-CoA + H2O = (S)-2-succinylamino-6-oxoheptanedioate + CoA [RHEA:17325]
Step 3 of 3: succinyl-diaminopimelate desuccinylase (EC 3.5.1.18). Genes: HD601_006410 (A0A7W9GXF0)
  N-succinyl-(2S,6S)-2,6-diaminopimelate + H2O = (2S,6S)-2,6-diaminopimelate + succinate [RHEA:22608]

Sub-pathway: DL-2,6-diaminopimelate from LL-2,6-diaminopimelate
Step 1 of 1: diaminopimelate epimerase (EC 5.1.1.7). Genes: dapF (HD601_004342, A0A7W9GTI1)
  (2S,6S)-2,6-diaminopimelate = meso-2,6-diaminopimelate [RHEA:15393]

Sub-pathway: L-lysine from DL-2,6-diaminopimelate
Step 1 of 1: diaminopimelate decarboxylase (EC 4.1.1.20). Genes: lysA (HD601_000274, A0A7W9LJ71)
  meso-2,6-diaminopimelate + H(+) = L-lysine + CO2 [RHEA:15101]
